Fatty acid elongation in unclassified Sutterellaceae (metagenomic species pangenome msp_0724)
Subsystem of Gut microbiome atlas model msp_0724, a genome-scale metabolic model of unclassified Sutterellaceae (metagenomic species pangenome msp_0724). It holds 7 reactions.
The model file names no subsystems; reactions are grouped by the subsystem or pathway that their identifiers have in BiGG, VMH, KEGG or MetaCyc, so a group may be only a fragment of its pathway.

1. (S)-3-Hydroxydodecanoyl-CoA hydro-lyase (rxn02911), EC 4.2.1.17, 4.2.1.74
   (S)-3-Hydroxydodecanoyl-CoA <-> H2O + (2E)-Dodecenoyl-CoA  (cytosol)

2. (S)-3-Hydroxyhexadecanoyl-CoA hydro-lyase (rxn03240), EC 4.2.1.17, 4.2.1.74
   (S)-3-Hydroxyhexadecanoyl-CoA <-> H2O + (2E)-Hexadecenoyl-CoA  (cytosol)

3. (S)-3-Hydroxytetradecanoyl-CoA hydro-lyase (rxn03241), EC 4.2.1.17, 4.2.1.74
   (S)-3-Hydroxytetradecanoyl-CoA <-> H2O + (2E)-Tetradecenoyl-CoA  (cytosol)

4. (S)-Hydroxydecanoyl-CoA hydro-lyase (rxn03245), EC 4.2.1.17, 4.2.1.74
   (S)-Hydroxydecanoyl-CoA <-> H2O + (2E)-Decenoyl-CoA  (cytosol)

5. (S)-Hydroxyoctanoyl-CoA hydro-lyase (rxn03247), EC 4.2.1.17, 4.2.1.74
   (S)-Hydroxyoctanoyl-CoA <-> H2O + (2E)-Octenoyl-CoA  (cytosol)

6. (S)-Hydroxyhexanoyl-CoA hydro-lyase (rxn03250), EC 4.2.1.17, 4.2.1.74
   (S)-Hydroxyhexanoyl-CoA <-> H2O + (2E)-Hexenoyl-CoA  (cytosol)

7. (3R)-3-Hydroxyacyl-CoA:NADP+ oxidoreductase (rxn06038), EC 1.1.1.36
   NADPH + H+ + 3-Oxoacyl-CoA -> NADP + (R)-3-Hydroxyacyl-CoA  (cytosol)